Organism: Sphingomonas jinjuensis. Proteins placed by automatic annotation (unreviewed entries).

Member: glucosamine-1-phosphate N-acetyltransferase (EC 2.3.1.157); UDP-N-acetylglucosamine diphosphorylase (EC 2.7.7.23). Genes: glmU (GGQ80_000683, A0A840FHG9)
  alpha-D-glucosamine 1-phosphate + acetyl-CoA = N-acetyl-alpha-D-glucosamine 1-phosphate + CoA + H(+) [RHEA:13725]
  N-acetyl-alpha-D-glucosamine 1-phosphate + UTP + H(+) = UDP-N-acetyl-alpha-D-glucosamine + diphosphate [RHEA:13509]

Pathway: LPS lipid A biosynthesis (bacterial outer membrane biogenesis) in Sphingomonas jinjuensis.
